Organism: Vibrio aquaticus. Proteins placed by automatic annotation (unreviewed entries).

Sub-pathway: isocitrate from oxaloacetate
Step 1 of 2: citrate synthase (unknown stereospecificity) (EC 2.3.3.16); citrate (Si)-synthase (EC 2.3.3.1). Genes: EJ063_13035 (A0A432CUT9)
  oxaloacetate + acetyl-CoA + H2O = citrate + CoA + H(+) [RHEA:16845]
Step 1 of 2: citrate synthase (unknown stereospecificity) (EC 2.3.3.16); citrate (Si)-synthase (EC 2.3.3.1); 2-methylcitrate synthase (EC 2.3.3.5). Genes: EJ063_16505 (A0A432CTG2)
  oxaloacetate + acetyl-CoA + H2O = citrate + CoA + H(+) [RHEA:16845]
  propanoyl-CoA + oxaloacetate + H2O = (2S,3S)-2-methylcitrate + CoA + H(+) [RHEA:23780]
Step 2 of 2: aconitate hydratase (EC 4.2.1.3); 2-methylisocitrate dehydratase (EC 4.2.1.99). Genes: acnB (EJ063_14275, A0A3S0MMM5)
  citrate = D-threo-isocitrate [RHEA:10336]
  (2S,3R)-3-hydroxybutane-1,2,3-tricarboxylate = 2-methyl-cis-aconitate + H2O [RHEA:17941]

Sub-pathway: succinate from succinyl-CoA (ligase route)
Step 1 of 1: succinate--CoA ligase (ADP-forming) (EC 6.2.1.5); succinate--CoA ligase (GDP-forming) (EC 6.2.1.4). Genes: sucC (EJ063_13070, A0A3S0MI88), sucD (EJ063_13075, A0A432CUW3)
  succinate + ATP + CoA = succinyl-CoA + ADP + phosphate [RHEA:17661]
  GTP + succinate + CoA = succinyl-CoA + GDP + phosphate [RHEA:22120]

Sub-pathway: fumarate from succinate (eukaryal route)
Step 1 of 1: succinate dehydrogenase (EC 1.3.5.1). Genes: EJ063_13050 (A0A3S0N4V3)
  a quinone + succinate = fumarate + a quinol [RHEA:40523]

Not placed at a step:
Other members. Genes: sdhD (EJ063_13045, A0A3S0V2H8)

Pathway: tricarboxylic acid cycle (carbohydrate metabolism) in Vibrio aquaticus.
